Two-component system - Streptomyces broussonetiae
KEGG pathway sbro02020
Organism: Streptomyces broussonetiae (Prokaryotes > Bacteria > Actinomycetota > Streptomyces)
Projected from a reference pathway through KEGG orthologs, so not all of it need apply to this organism.
Only part of this genome's gene assignments is listed here.
Class: Environmental Information Processing > Signal transduction

Interactions and regulation (reference wiring, genes placed by orthology):
  Key: -> activation, -| inhibition, => induced expression, =| repressed expression, --- binding, -+- dissociation, ..> indirect effect, -/- lost interaction, ... state change.
  Orthophosphate is linked to GQF42_21180 [senX3] (relation type not given)
  Potassium cation -> GQF42_32055 [kdpD]

Genes:
  maeA (GQF42_20660): oxaloacetate-decarboxylating malate dehydrogenase [K00027; EC 1.1.1.38]
  GQF42_22575: cytochrome ubiquinol oxidase subunit I [K00425; EC 7.1.1.7]
  GQF42_06195: acetyl-CoA C-acetyltransferase [K00626; EC 2.3.1.9]
  GQF42_08025: acetyl-CoA C-acetyltransferase [K00626; EC 2.3.1.9]
  GQF42_13060: acetyl-CoA C-acetyltransferase [K00626; EC 2.3.1.9]
  GQF42_14685: acetyl-CoA C-acetyltransferase [K00626; EC 2.3.1.9]
  GQF42_19120: acetyl-CoA C-acetyltransferase [K00626; EC 2.3.1.9]
  GQF42_29550: acetyl-CoA C-acetyltransferase [K00626; EC 2.3.1.9]
  GQF42_37470: acetyl-CoA C-acetyltransferase [K00626; EC 2.3.1.9]
  GQF42_06575: glutaminase [K01425; EC 3.5.1.2]
  kdpA (GQF42_24200): potassium-transporting ATPase potassium-binding subunit [K01546]
  kdpB (GQF42_24205): potassium-transporting ATPase ATP-binding subunit [K01547; EC 7.2.2.6]
  GQF42_34495: CoA ester lyase [K01644; EC 4.1.3.34]
  GQF42_10725: glutamine synthetase [K01915; EC 6.3.1.2]
  glnA (GQF42_13995): type I glutamate--ammonia ligase [K01915; EC 6.3.1.2]
  GQF42_14065: glutamine synthetase [K01915; EC 6.3.1.2]
  GQF42_14195: glutamine synthetase [K01915; EC 6.3.1.2]
  GQF42_37800: glutamine synthetase [K01915; EC 6.3.1.2]
  cpaB (GQF42_27520): pilus assembly protein CpaB [K02279]
  dnaA (GQF42_22875): chromosomal replication initiator protein [K02313]
  whiG (GQF42_30840): RNA polymerase sigma factor WhiG [K02405]
  GQF42_03800: hydrogenase expression protein HypE [K06282; EC 1.12.99.6]
  uraH (GQF42_33470): 5-hydroxyisourate hydrolase [K07127; EC 3.5.2.17]
  GQF42_32055: DUF4118 domain-containing protein [K07646; EC 2.7.13.3]
  GQF42_21180: two-component sensor histidine kinase [K07768; EC 2.7.13.3]
  GQF42_43620: dipeptidase [K08641; EC 3.4.13.22]
  GQF42_22650: low molecular weight phosphotyrosine protein phosphatase [K25307; EC 3.1.3.48]
